Organism: Methylomonas koyamae. Proteins placed by automatic annotation (unreviewed entries).

Sub-pathway: alpha-ribazole from 5,6-dimethylbenzimidazole
Step 1 of 2: nicotinate-nucleotide--dimethylbenzimidazole phosphoribosyltransferase (EC 2.4.2.21). Genes: cobT (A1355_20855, A0A177P4J5)
  5,6-dimethylbenzimidazole + nicotinate beta-D-ribonucleotide = alpha-ribazole 5'-phosphate + nicotinate + H(+) [RHEA:11196]

Pathway: alpha-ribazole biosynthesis (nucleoside biosynthesis) in Methylomonas koyamae.
